Gut microbiome atlas model msp_0507: Nicotinate and nicotinamide metabolism
Organism: unclassified Lachnospiraceae (metagenomic species pangenome msp_0507)
18 reactions.
The model file names no subsystems; reactions are grouped by the subsystem or pathway that their identifiers have in BiGG, VMH, KEGG or MetaCyc, so a group may be only a fragment of its pathway.

reaction | equation | compartment | EC | gene rule | PMID
rxn00076: NAD+ phosphohydrolase | H2O + NAD => AMP + Nicotinamide ribonucleotide | cytosol | 3.6.1.22, 3.6.1.9 | - | -
rxn00105: ATP:nicotinamide-nucleotide adenylyltransferase | ATP + Nicotinamide ribonucleotide <=> NAD + PPi | cytosol | 2.7.7.1, 2.7.7.18 | - | -
rxn01669: Nicotinamide-D-ribonucleotide amidohydrolase | H2O + Nicotinamide ribonucleotide => NH3 + Nicotinate ribonucleotide | cytosol | 3.5.1.42 | - | -
rxn01265: Nicotinate D-ribonucleotide:pyrophosphate phosphoribosyltransferase | PPi + Nicotinate ribonucleotide <=> H+ + PRPP + Niacin | cytosol | 2.4.2.11 | - | -
rxn02402: Nicotinate-nucleotide:pyrophosphate phosphoribosyltransferase | CO2 + PPi + Nicotinate ribonucleotide <=> 2 H+ + PRPP + Quinolinate | cytosol | 2.4.2.19 | - | -
rxn01647: Nicotinate D-ribonucleoside:orthophosphate ribosyltransferase | Phosphate + Nicotinate D-ribonucleoside <=> Niacin + Ribose 1-phosphate | cytosol | 2.4.2.1 | - | -
rxn01646: N-Ribosylnicotinamide:orthophosphate ribosyltransferase | Phosphate + N-Ribosylnicotinamide <=> Nicotinamide + Ribose 1-phosphate | cytosol | 2.4.2.1 | - | -
rxn00938: Nicotinamide amidohydrolase | H2O + Nicotinamide => NH3 + Niacin | cytosol | 3.5.1.19 | - | -
rxn02155: ATP:nicotinamide-nucleotide adenylyltransferase | ATP + Nicotinate ribonucleotide <=> PPi + Deamido-NAD | cytosol | 2.7.7.1, 2.7.7.18 | - | -
rxn00190: Deamido-NAD+:L-glutamine amido-ligase (AMP-forming) | H2O + ATP + L-Glutamine + Deamido-NAD => NAD + PPi + AMP + L-Glutamate | cytosol | 6.3.5.1 | - | -
rxn02154: Deamino-NAD+ nucleotidohydrolase | H2O + Deamido-NAD => AMP + Nicotinate ribonucleotide | cytosol | 3.6.1.9, 3.6.1.22 | - | -
rxn02400: Nicotinate D-ribonucleotide phosphohydrolase | H2O + Nicotinate ribonucleotide => Phosphate + H+ + Nicotinate D-ribonucleoside | cytosol | 3.1.3.5 | - | -
rxn01670: Nicotinamide ribonucleotide phosphohydrolase | H2O + Nicotinamide ribonucleotide => Phosphate + H+ + N-Ribosylnicotinamide | cytosol | 3.1.3.5 | - | -
rxn00077: ATP:NAD+ 2'-phosphotransferase | ATP + NAD => NADP + ADP | cytosol | 2.7.1.23 | - | -
rxn00338: L-aspartate oxidase | O2 + L-Aspartate => H2O2 + H+ + Iminoaspartate | cytosol | 1.4.3.16 | - | -
rxn02988: quinolinate synthase | Glycerone-phosphate + Iminoaspartate => 2 H2O + Phosphate + H+ + Quinolinate | cytosol | 2.5.1.72 | - | -
rxn05117: L-aspartate:NADP+ oxidoreductase (deaminating) | NADP + L-Aspartate => NADPH + 2 H+ + Iminoaspartate | cytosol | 1.4.1.21 | - | -
rxn05119: L-aspartate:NAD+ oxidoreductase (deaminating) | NAD + L-Aspartate => NADH + 2 H+ + Iminoaspartate | cytosol | 1.4.1.21 | - | -